Amino acid metabolism > biosynthesis > pyruvate family > alanine
Vaccinium macrocarpon, MapMan bin assignment (PLAZA 5.0)

Identifier: 4.1.3.1
Parent bin: Amino acid metabolism > biosynthesis > pyruvate family
Child terms with annotated genes: Amino acid metabolism > biosynthesis > pyruvate family > alanine > alanine aminotransferase (2)

Amino acid metabolism > biosynthesis > pyruvate family > alanine > alanine aminotransferase (2):
vmacro18767 vmacro15087
